Organism: Bos taurus
Category: Protein Pathway
Propagated by homology from SMP0119305

## Description
Protein synthesis is an essential life process that builds the important large amino acid macromolecules that function as enzymes, antibodies, and cellular structural components. Although synthesis begins with the transcription of DNA into RNA, this pathway depicts the reactions that occur during translation. Transcribed messenger RNA (mRNA), which contains the genetic code to direct protein synthesis, is transported out of the nucleus and becomes bound to ribosomes in the cytoplasm or endoplasmic reticulum. The amino acids required to assemble polypeptide chains are delivered to the ribosomes using transfer RNA (tRNA). Each tRNA molecule has both a binding site for a specific amino acid and a three-nucleotide sequence called the anticodon that forms three complementary base pairs with an mRNA codon. Charging or loading the appropriate amino acid onto its tRNA is carried out by an aminoacyl-tRNA synthetase (aaRS or ARS), also called tRNA-ligase. This enzyme catalyzes the esterification of an amino acid to one of all its compatible tRNAs to form an aminoacyl-tRNA. Each of the twenty amino acids has a corresponding aa-tRNA made by a specific aminoacyl-tRNA synthetase. Ribosomes match the anticodons of the charged tRNA molecules with successive codons of the mRNA. After a match is found, the ribosome transfers the amino acid from the matching tRNA onto the growing peptide chain via a reaction termed peptide condensation, and the tRNAs, no longer carrying amino acids, are released.

## Reactions and transport
1. tRNA(Val) + L-Valine + Adenosine triphosphate => Adenosine monophosphate + L-Valyl-tRNA(Val) + Pyrophosphate; catalyst: Valyl-tRNA synthetase (VARS1); EC 6.1.1.9; in Cytoplasm
2. L-Valyl-tRNA(Val) + Large 60S Ribosomal Subunit (Bos taurus)_Small 40S Ribosomal Subunit (Bos taurus)_mRNA (RPS16, RPS3A, RPSA, RPS11, RPS28, RPS2, RPS20, RPS8, RPS4X, RPS10, RPS23, RPS21, RPS7, RPS3, RPS9, RPS19, RPS25, RPS6, RPS18, RPS26, RPS24, RPS17, RPS5, RPS13, RPS15A, RPS29, RPS15, FAU, RPS27, RACK1, RPS12, RPL39, RPL4, RPL17, RPL28, RPL18A, RPL27, RPL27A, RPLP2, RPLP0, RPL36A, RPL18, RPL10A, RPL23, RPL36, RPL13, RPLP1, RPL35, RPL9, RPL24, RPL29, RPL35A, RPL10, RPL32, RPL37, RPL22, RPL7A, RPL14, RPL6, RPL21, RPL8, RPL13A, RPL37A, RPL15, RPL34, RPL11, RPL7, RPL12, UBA52, RPL19, RPL30, RPL3, RPL23A, RPL38, RPL5, RPL31, RPL26) => L-Valyl-tRNA(Val)_Large 60S Ribosomal Subunit (Bos taurus)_Small 40S Ribosomal Subunit (Bos taurus)_mRNA (RPS16, RPS3A, RPSA, RPS11, RPS28, RPS2, RPS20, RPS8, RPS4X, RPS10, RPS23, RPS21, RPS7, RPS3, RPS9, RPS19, RPS25, RPS6, RPS18, RPS26, RPS24, RPS17, RPS5, RPS13, RPS15A, RPS29, RPS15, FAU, RPS27, RACK1, RPS12, RPL39, RPL4, RPL17, RPL28, RPL18A, RPL27, RPL27A, RPLP2, RPLP0, RPL36A, RPL18, RPL10A, RPL23, RPL36, RPL13, RPLP1, RPL35, RPL9, RPL24, RPL29, RPL35A, RPL10, RPL32, RPL37, RPL22, RPL7A, RPL14, RPL6, RPL21, RPL8, RPL13A, RPL37A, RPL15, RPL34, RPL11, RPL7, RPL12, UBA52, RPL19, RPL30, RPL3, RPL23A, RPL38, RPL5, RPL31, RPL26); in Cytoplasm

## Linked pathways
Valine Biosynthesis via L-Valine

## Proteins
Valyl-tRNA synthetase (VARS1, E1BLV6); 40S ribosomal protein S8 (RPS8, Q5E958); 40S ribosomal protein S7 (RPS7, A6H769); 40S ribosomal protein S9 (RPS9, A6QLG5); 40S ribosomal protein S6 (RPS6, Q5E995); 40S ribosomal protein S12 (RPS12, Q76I81); 40S ribosomal protein S13 (RPS13, Q56JX8); 40S ribosomal protein S11 (RPS11, Q3T0V4); 40S ribosomal protein S10 (RPS10, Q3T0F4); 60S ribosomal protein L10a (RPL10A, Q5E9E6); 60S ribosomal protein L9 (RPL9, Q3SYR7); 40S ribosomal protein S2 (RPS2, O18789); 60S ribosomal protein L8 (RPL8, Q3T0S6); 60S ribosomal protein L12 (RPL12, P61284); 40S ribosomal protein S5 (RPS5, Q5E988); 60S ribosomal protein L13a (RPL13A, Q3SZ90); 40S ribosomal protein S3 (RPS3, Q3T169); 60S ribosomal protein L11 (RPL11, Q3T087); 40S ribosomal protein S4 (RPS4X, P79103); 60S ribosomal protein L10 (RPL10, Q9XSI3); 40S ribosomal protein S3a (RPS3A, Q56JV9); 60S ribosomal protein L15 (RPL15, Q5EAD6); 60S ribosomal protein L14 (RPL14, Q3T0U2); 60S ribosomal protein L13 (RPL13, Q56JZ1); Similar to ribosomal protein L21 (RPL21, Q861S4); 60S ribosomal protein L18a (RPL18A, Q3T003); 60S ribosomal protein L17 (RPL17, Q3T025); 60S ribosomal protein L19 (RPL19, Q3T0W9); 60S ribosomal protein L18 (RPL18, Q5E973); 60S ribosomal protein L37 (RPL37, P79244); 60S ribosomal protein L36 (RPL36, Q3T171); 40S ribosomal protein S30 (FAU, P62866); 60S ribosomal protein L36a (RPL36A, Q3SZ59); 40S ribosomal protein S29 (RPS29, P62276); 60S ribosomal protein L37a (RPL37A, Q3MIC0); 40S ribosomal protein SA (RPSA, P26452); 60S ribosomal protein L39 (RPL39, Q3T051); Ubiquitin-60S ribosomal protein L40 (UBA52, P63048); 60S ribosomal protein L38 (RPL38, Q32PB9); Receptor of activated protein C kinase 1 (RACK1, P63243); 60S ribosomal protein L3 (RPL3, P39872); 60S acidic ribosomal protein P2 (RPLP2, P42899); 60S acidic ribosomal protein P1 (RPLP1, Q56K14); 60S ribosomal protein L4 (RPL4, Q58DW0); 60S acidic ribosomal protein P0 (RPLP0, Q95140); 60S ribosomal protein L7a (RPL7A, Q2TBQ5); 60S ribosomal protein L6 (RPL6, Q58DQ3); 60S ribosomal protein L7 (RPL7, Q58DT1); 60S ribosomal protein L5 (RPL5, Q58DW5); 40S ribosomal protein S16 (RPS16, Q3T0X6); 60S ribosomal protein L23 (RPL23, Q3T057); 60S ribosomal protein L23a (RPL23A, Q24JY1); 40S ribosomal protein S15a (RPS15A, Q76I82); 60S ribosomal protein L24 (RPL24, Q862I1); 40S ribosomal protein S15 (RPS15, Q56K10); Ribosomal protein L22 (RPL22, F1N301); Similar to ribosomal protein S14 (Q862B7); 60S ribosomal protein L27 (RPL27, P61356); 40S ribosomal protein S20 (RPS20, Q3ZBH8); 60S ribosomal protein L26 (RPL26, P61257); 40S ribosomal protein S17 (RPS17, A5PK63); 40S ribosomal protein S19 (RPS19, Q32PD5); 60S ribosomal protein L27a (RPL27A, Q56K03); 40S ribosomal protein S18 (RPS18, Q3T0R1); 60S ribosomal protein L31 (RPL31, Q56JX3); 40S ribosomal protein S21 (RPS21, Q32PB8); 60S ribosomal protein L28 (RPL28, Q3T0L7); 60S ribosomal protein L30 (RPL30, Q3T0D5); 40S ribosomal protein S24 (RPS24, Q56JU9); 60S ribosomal protein L29 (RPL29, Q58DW3); 40S ribosomal protein S23 (RPS23, Q3T199); 60S ribosomal protein L35 (RPL35, Q3MHM7); 40S ribosomal protein S28 (RPS28, Q56JX6); 40S ribosomal protein S26 (RPS26, Q56JV1); 60S ribosomal protein L32 (RPL32, Q3SZQ6); 60S ribosomal protein L35a (RPL35A, Q56JY1); 40S ribosomal protein S27 (RPS27, Q2KHT7); Ribosomal protein L34 (RPL34, F1ML72); 40S ribosomal protein S25 (RPS25, Q56JX5)

## Metabolites
Adenosine monophosphate; Adenosine triphosphate; L-Valine; Pyrophosphate

## References
PMID 19393038, PMID 10684968, PMID 7948030, PMID 16305752, PMID 10841175, PMID 12658628, PMID 7588717, PMID 1170880, PMID 6254502

Pathway: Protein Synthesis: Valine (SMP0119417, PW120640)